# Phenylalanine, tyrosine and tryptophan biosynthesis - Nautilia sp. PV-1
KEGG pathway nap00400
Organism: Nautilia sp. PV-1 (Prokaryotes > Bacteria > Campylobacterota > Nautilia)
The steps and any description are KEGG's general ones. This genome's genes are matched to them by orthology.
Class: Metabolism > Amino acid metabolism

Shikimate pathway, phosphoenolpyruvate + erythrose-4P => chorismate (module M00022, complete in this genome)
(1) Phosphoenolpyruvate + D-Erythrose 4-phosphate => 2-Dehydro-3-deoxy-D-arabino-heptonate 7-phosphate. Phosphoenolpyruvate + D-Erythrose 4-phosphate + H2O <=> 2-Dehydro-3-deoxy-D-arabino-heptonate 7-phosphate + Orthophosphate (R01826, EC 2.5.1.54). Catalysed by 3-deoxy-7-phosphoheptulonate synthase: C3L23_07400.
(2) 2-Dehydro-3-deoxy-D-arabino-heptonate 7-phosphate => 3-Dehydroquinate. 2-Dehydro-3-deoxy-D-arabino-heptonate 7-phosphate <=> 3-Dehydroquinate + Orthophosphate (R03083, EC 4.2.3.4). Catalysed by 3-dehydroquinate synthase: C3L23_02525.
(3) 3-Dehydroquinate <=> 3-Dehydroshikimate. 3-Dehydroquinate <=> 3-Dehydroshikimate + H2O (R03084, EC 4.2.1.10). Catalysed by 3-dehydroquinate dehydratase II: aroQ (C3L23_07095).
(4) 3-Dehydroshikimate <=> Shikimate. Shikimate + NADP+ <=> 3-Dehydroshikimate + NADPH + H+ (R02413, EC 1.1.1.25). Catalysed by shikimate dehydrogenase: C3L23_04660.
(5) Shikimate => Shikimate 3-phosphate. ATP + Shikimate <=> ADP + Shikimate 3-phosphate (R02412, EC 2.7.1.71). Catalysed by shikimate kinase: C3L23_01440.
(6) Shikimate 3-phosphate <=> 5-O-(1-Carboxyvinyl)-3-phosphoshikimate. Phosphoenolpyruvate + Shikimate 3-phosphate <=> Orthophosphate + 5-O-(1-Carboxyvinyl)-3-phosphoshikimate (R03460, EC 2.5.1.19). Catalysed by 3-phosphoshikimate 1-carboxyvinyltransferase: aroA (C3L23_04690).
(7) 5-O-(1-Carboxyvinyl)-3-phosphoshikimate => Chorismate. 5-O-(1-Carboxyvinyl)-3-phosphoshikimate <=> Chorismate + Orthophosphate (R01714, EC 4.2.3.5). Catalysed by chorismate synthase: C3L23_00515.

Tryptophan biosynthesis, chorismate => tryptophan (module M00023, complete in this genome)
(1) Chorismate => Anthranilate. Chorismate + Ammonia <=> Anthranilate + Pyruvate + H2O (R00985, EC 4.1.3.27). Catalysed by anthranilate synthase component I: C3L23_04650; anthranilate synthase component II: C3L23_03680. Alternatively: Chorismate + L-Glutamine <=> Anthranilate + Pyruvate + L-Glutamate (R00986, EC 4.1.3.27). Catalysed by anthranilate synthase component I: C3L23_04650; anthranilate synthase component II: C3L23_03680.
(2) Anthranilate <=> N-(5-Phospho-D-ribosyl)anthranilate. N-(5-Phospho-D-ribosyl)anthranilate + Diphosphate <=> Anthranilate + 5-Phospho-alpha-D-ribose 1-diphosphate (R01073, EC 2.4.2.18). Catalysed by anthranilate phosphoribosyltransferase: trpD (C3L23_04075).
(3) N-(5-Phospho-D-ribosyl)anthranilate <=> 1-(2-Carboxyphenylamino)-1-deoxy-D-ribulose 5-phosphate (R03509, EC 5.3.1.24). Catalysed by phosphoribosylanthranilate isomerase: C3L23_01160.
(4) 1-(2-Carboxyphenylamino)-1-deoxy-D-ribulose 5-phosphate <=> Indoleglycerol phosphate. 1-(2-Carboxyphenylamino)-1-deoxy-D-ribulose 5-phosphate <=> Indoleglycerol phosphate + CO2 + H2O (R03508, EC 4.1.1.48). Catalysed by indole-3-glycerol phosphate synthase: C3L23_06420.
(5) Indoleglycerol phosphate <=> L-Tryptophan. L-Serine + Indoleglycerol phosphate <=> L-Tryptophan + D-Glyceraldehyde 3-phosphate + H2O (R02722, EC 4.2.1.20). Catalysed by tryptophan synthase alpha chain: trpA (C3L23_03550); tryptophan synthase beta chain: trpB (C3L23_04725), trpB (C3L23_06970).

Tyrosine biosynthesis, chorismate => HPP => tyrosine (module M00025, partly present)
(1) Chorismate <=> Prephenate (R01715, EC 5.4.99.5). Catalysed by chorismate mutase / prephenate dehydratase: C3L23_05645.
(2) Prephenate <=> 3-(4-Hydroxyphenyl)pyruvate. Prephenate + NAD+ <=> 3-(4-Hydroxyphenyl)pyruvate + CO2 + NADH + H+ (R01728, EC 1.3.1.12). Catalysed by prephenate dehydrogenase: C3L23_07715.
(3) 3-(4-Hydroxyphenyl)pyruvate <=> L-Tyrosine. L-Tyrosine + 2-Oxoglutarate <=> 3-(4-Hydroxyphenyl)pyruvate + L-Glutamate (R00734, EC 2.6.1.1, 2.6.1.9). Catalysed by aspartate aminotransferase: C3L23_04250; histidinol-phosphate aminotransferase: C3L23_05640.

Further reactions
Prephenate => Phenylpyruvate. Prephenate <=> Phenylpyruvate + H2O + CO2 (R01373, EC 4.2.1.51). Catalysed by chorismate mutase / prephenate dehydratase: C3L23_05645.
Phenylpyruvate <=> L-Phenylalanine. L-Phenylalanine + 2-Oxoglutarate <=> Phenylpyruvate + L-Glutamate (R00694, EC 2.6.1.1, 2.6.1.9). Catalysed by aspartate aminotransferase: C3L23_04250; histidinol-phosphate aminotransferase: C3L23_05640.
L-Arogenate => L-Phenylalanine. L-Arogenate <=> L-Phenylalanine + H2O + CO2 (R00691, EC 4.2.1.51). Catalysed by chorismate mutase / prephenate dehydratase: C3L23_05645.
Indoleglycerol phosphate <=> Indole. Indoleglycerol phosphate <=> Indole + D-Glyceraldehyde 3-phosphate (R02340, EC 4.2.1.20). Catalysed by tryptophan synthase alpha chain: trpA; tryptophan synthase beta chain: trpB.
Indole => L-Tryptophan. L-Serine + Indole <=> L-Tryptophan + H2O (R00674, EC 4.2.1.20). Catalysed by tryptophan synthase alpha chain: trpA; tryptophan synthase beta chain: trpB.
D-Fructose 1,6-bisphosphate => 6-Deoxy-5-ketofructose 1-phosphate. Methylglyoxal + D-Fructose 1,6-bisphosphate <=> D-Glyceraldehyde 3-phosphate + 6-Deoxy-5-ketofructose 1-phosphate (R10049, EC 2.2.1.11). Catalysed by fructose-bisphosphate aldolase / 6-deoxy-5-ketofructose 1-phosphate synthase: C3L23_03955.
D-Fructose 1-phosphate => 6-Deoxy-5-ketofructose 1-phosphate. Methylglyoxal + D-Fructose 1-phosphate <=> D-Glyceraldehyde + 6-Deoxy-5-ketofructose 1-phosphate (R10050, EC 2.2.1.11). Catalysed by fructose-bisphosphate aldolase / 6-deoxy-5-ketofructose 1-phosphate synthase: C3L23_03955.

Modules complete in this genome
Shikimate pathway, phosphoenolpyruvate + erythrose-4P => chorismate (M00022)
Tryptophan biosynthesis, chorismate => tryptophan (M00023)
